POLR2D: predicted functional interactions
Reactome functional interaction network. Organism: Homo sapiens.

POLR2D has a predicted functional interaction (classifier score) with MED10 (0.88), MED16 (0.96), MED17 (0.96), MED20 (0.96), MED21 (0.88), MED23 (0.91), MED24 (0.91), MED27 (0.91), MED4 (0.96), POLR2J3 (0.94), WWP2 (0.89).